PpGpp biosynthesis in Anoxybacillus tengchongensis

Class: Purine metabolism. Proteins placed by automatic annotation (unreviewed entries).

Sub-pathway: ppGpp from GTP
Step 1 of 2: GTP diphosphokinase (EC 2.7.6.5). Genes: HNQ82_002775 (A0A7W9YUK6)
  GTP + ATP = guanosine 3'-diphosphate 5'-triphosphate + AMP [RHEA:22088]

Not placed at a step:
Other members. Genes: HNQ82_000461 (A0A7W9YQ57), HNQ82_002080 (A0A7W9YS66)
